# Multi-process regulation > Programmed Cell Death (PCD) system > PCD suppressor protein kinase (ADI3)

Organism: Medicago truncatula
Source: MapMan bin assignment (PLAZA 5.0)

Genes assigned to this bin (2):
- Medtr7g081665
- Medtr8g006870

Identifier: 27.2.7
Parent bin: Multi-process regulation > Programmed Cell Death (PCD) system
